EMBL GEMs Candidimonas nitroreducens SC 089: Propanoate metabolism
Organism: Candidimonas nitroreducens SC 089
3 reactions and 5 genes.
The model file names no subsystems; reactions are grouped by the subsystem or pathway that their identifiers have in BiGG, VMH, KEGG or MetaCyc, so a group may be only a fragment of its pathway.

- ATP + Coenzyme A + Propionate (n-C3:0) => AMP + Propanoyl-CoA + Diphosphate in the cytosol. Acetyl-CoA synthase (propionate) (EC 6.2.1.17), encoded by WP_088604419.1 or WP_088605758.1.
- ATP + Bicarbonate + Propanoyl-CoA => ADP + H+ + (S)-Methylmalonyl-CoA + Phosphate in the cytosol. Propionyl-CoA carboxylase (EC 6.4.1.3), encoded by WP_088602581.1.
- Coenzyme A + Nicotinamide adenine dinucleotide + (S)-Methylmalonate semialdehyde => CO2 + Nicotinamide adenine dinucleotide - reduced + Propanoyl-CoA in the cytosol. (S)-Methylmalonate semialdehyde:NAD+ oxidoreductase (CoA-propanoylating) (EC 1.2.1.27), encoded by WP_088603533.1 or WP_088606030.1.